Pathway: Inflammatory bowel disease - Panthera tigris altaica (Amur tiger)
KEGG pathway ptg05321
Organism: Panthera tigris altaica (Amur tiger) (Eukaryotes > Animals > Mammals > Carnivora)
The steps and any description are KEGG's general ones. This genome's genes are matched to them by orthology.
Class: Human Diseases > Immune disease

## Interactions and regulation (reference wiring, genes placed by orthology)
- TLR5 activates NFKB1/RELA.
- NFKB1/RELA induces expression of TNF.
- 102962241 [TLR2]/102964242 [TLR2] activates NFKB1/RELA.
- TLR4 activates NFKB1/RELA.
- IFNG activates IFNGR1/IFNGR2.
- IFNGR1/IFNGR2 activates STAT1.
- STAT1 induces expression of TBX21.
- TBX21 inhibits and induces expression of IL4 and IL5.
- TBX21 induces expression of IL12RB2.
- IL12RB2 activates STAT4.
- IL12RB2 indirectly induces expression of IL18R1/IL18RAP.
- STAT4 induces expression of IL2.
- IL18R1/IL18RAP indirectly activates JUN and NFKB1/RELA.
- JUN induces expression of IFNG.
- NFKB1/RELA induces expression of IFNG.
- IL18 activates IL18R1/IL18RAP.
- NFKB1/RELA induces expression of IL12A/IL12B.
- IL12A/IL12B activates IL12RB2 and IL12RB1.
- IL12RB1 activates STAT4.
- IL12RB1 indirectly induces expression of IL18R1/IL18RAP.
- TGFB1/TGFB2/TGFB3 indirectly activates SMAD2/SMAD3.
- IL6 indirectly activates STAT3.
- STAT3 induces expression of IL21.
- IL21 activates IL21R.
- IL21R activates STAT3.
- STAT3 indirectly activates IL23R.
- IL23R activates STAT3.
- STAT3 induces expression of RORC and RORA.
- RORA induces expression of IL17A/IL17F and IL22.
- RORC induces expression of IL17A/IL17F and IL22.
- FOXP3 inhibits RORC.
- IL23A activates IL23R and IL12RB1.
- IL12RB1 activates STAT3.
- IL4 activates IL4R and IL2RG.
- IL2RG activates STAT6.
- STAT6 induces expression of GATA3 and IL10.
- GATA3 indirectly induces expression of IL4.
- GATA3 induces expression of IL5 and IL13.
- GATA3 indirectly inhibits IFNG.
- IL4R activates STAT6.
- TGFB1/TGFB2/TGFB3 indirectly activates FOXP3.

## Genes
- NFKB1 (102964232): nuclear factor kappa B subunit 1 [K02580]
- TNF (102958919): tumor necrosis factor [K03156]
- IL1A (102951574): interleukin 1 alpha [K04383]
- JUN (102958666): Jun proto-oncogene, AP-1 transcription factor subunit [K04448]
- SMAD2 (102971687): SMAD family member 2 [K04500]
- IL1B (102951272): interleukin 1 beta [K04519]
- IFNG (102963756): interferon gamma [K04687]
- STAT3 (102957987): signal transducer and activator of transcription 3 [K04692]
- RELA (102951132): RELA proto-oncogene, NF-kB subunit [K04735]
- IL12RB1 (102959877): interleukin 12 receptor beta-1 [K05063]
- IL12RB2 (102953239): interleukin 12 receptor beta-2 [K05064]
- IL23R (102953911): interleukin 23 receptor [K05065]
- IL2RG (102966580): interleukin 2 receptor subunit gamma [K05070]
- IL4R (102949893): interleukin 4 receptor [K05071]
- IL21R (102949594): interleukin 21 receptor [K05075]
- IFNGR1 (102952498): interferon gamma receptor 1 [K05132]
- IFNGR2 (102955729): interferon gamma receptor 2 [K05133]
- IL18R1 (102957192): interleukin 18 receptor 1 [K05173]
- IL18RAP (102956931): interleukin 18 receptor accessory protein [K05174]
- IL6 (102968780): interleukin 6 [K05405]
- IL12A (102971802): interleukin 12A [K05406]
- IL12B (102959546): interleukin 12B [K05425]
- IL23A (102967682): interleukin 23 subunit alpha [K05426]
- IL5 (102964358): interleukin 5 [K05428]
- IL2 (102957506): interleukin 2 [K05429]
- IL4 (102963113): interleukin 4 [K05430]
- IL21 (102956388): interleukin 21 [K05434]
- IL13 (102963390): interleukin 13 [K05435]
- IL10 (102957558): interleukin 10 [K05443]
- IL22 (102954455): interleukin 22 [K05445]
- IL18 (102952004): interleukin 18 [K05482]
- IL17A (102972536): interleukin 17A [K05489]
- IL17F (102948503): interleukin 17F [K05494]
- 102954326: HLA class II histocompatibility antigen, DP beta 1 chain-like [K06752]
- 102954602: HLA class II histocompatibility antigen, DO alpha chain [K06752]
- 102956041: HLA class II histocompatibility antigen, DM alpha chain [K06752]
- 102956510: HLA class II histocompatibility antigen, DM beta chain [K06752]
- 102958869: HLA class II histocompatibility antigen, DO beta chain-like [K06752]
- 102959725: DLA class II histocompatibility antigen, DR-1 beta chain-like [K06752]
- 102960386: HLA class II histocompatibility antigen, DR alpha chain [K06752]
- 102961248: DLA class II histocompatibility antigen, DR-1 beta chain [K06752]
- 102966493: HLA class II histocompatibility antigen, DP alpha 1 chain [K06752]
- 102966781: DLA class II histocompatibility antigen, DR-1 beta chain-like [K06752]
- 107178930: HLA class II histocompatibility antigen, DR alpha chain-like [K06752]
- RORA (102957688): RAR related orphan receptor A [K08532]
- RORC (102960935): RAR related orphan receptor C [K08534]
- 102962241: toll-like receptor 2 [K10159]
- 102964242: toll-like receptor 2 [K10159]
- TLR4 (102959529): toll like receptor 4 [K10160]
- FOXP3 (102972991): forkhead box P3 [K10163]
- NOD2 (102972059): nucleotide-binding oligomerization domain-containing protein 2 [K10165]
- TBX21 (102957695): T-box 21 [K10166]
- TLR5 (102965281): toll like receptor 5 [K10168]
- STAT1 (102953174): signal transducer and activator of transcription 1 [K11220]
- STAT4 (102953648): signal transducer and activator of transcription 4 [K11222]
- STAT6 (102949991): signal transducer and activator of transcription 6 [K11225]
- TGFB1 (102951285): transforming growth factor beta 1 [K13375]
- TGFB2 (102951894): transforming growth factor beta 2 [K13376]
- TGFB3 (102949760): transforming growth factor beta 3 [K13377]
- GATA3 (102954076): GATA binding protein 3 [K17895]
- SMAD3 (102971888): SMAD family member 3 [K23605]
